Organism: Longimycelium tulufanense. Proteins placed by automatic annotation (unreviewed entries).

Member: anhydro-N-acetylmuramic acid kinase (EC 2.7.1.170). Genes: anmK (GCM10012275_08660, A0A8J3FU33)
  1,6-anhydro-N-acetyl-beta-muramate + ATP + H2O = N-acetyl-D-muramate 6-phosphate + ADP + H(+) [RHEA:24952]

Pathway: peptidoglycan recycling (cell wall biogenesis) in Longimycelium tulufanense.
